L-serine biosynthesis in Falsirhodobacter algicola

Class: Amino-acid biosynthesis. Proteins placed by automatic annotation (unreviewed entries).

Sub-pathway: L-serine from 3-phospho-D-glycerate
Step 1 of 3: phosphoglycerate dehydrogenase (EC 1.1.1.95); 2-oxoglutarate reductase (EC 1.1.1.399). Genes: GR316_07660 (A0A8J8MTV7)
  (2R)-3-phosphoglycerate + NAD(+) = 3-phosphooxypyruvate + NADH + H(+) [RHEA:12641]
  (R)-2-hydroxyglutarate + NAD(+) = 2-oxoglutarate + NADH + H(+) [RHEA:49612]
Step 2 of 3: phosphoserine transaminase (EC 2.6.1.52). Genes: GR316_07655 (A0A8J8MT11)
  O-phospho-L-serine + 2-oxoglutarate = 3-phosphooxypyruvate + L-glutamate [RHEA:14329]
Step 3 of 3: phosphoserine phosphatase (EC 3.1.3.3). Genes: serB (GR316_07705, A0A8J8SL65)
  O-phospho-L-serine + H2O = L-serine + phosphate [RHEA:21208]
  O-phospho-D-serine + H2O = D-serine + phosphate [RHEA:24873]
